Pentose phosphate pathway in Desulforhopalus singaporensis DSM 12130
Subsystem of EMBL GEMs Desulforhopalus singaporensis DSM 12130, a genome-scale metabolic model of Desulforhopalus singaporensis DSM 12130. It holds 7 reactions and 5 genes.
The model file names no subsystems; reactions are grouped by the subsystem or pathway that their identifiers have in BiGG, VMH, KEGG or MetaCyc, so a group may be only a fragment of its pathway.

1. Ribose-5-phosphate isomerase, EC 5.3.1.6
   Alpha-D-Ribose 5-phosphate <-> D-Ribulose 5-phosphate  (cytosol)
   Genes: WP_092220616.1

2. Ribulose 5-phosphate 3-epimerase, EC 5.1.3.1
   D-Ribulose 5-phosphate <-> D-Xylulose 5-phosphate  (cytosol)
   Genes: WP_092219319.1

3. Transketolase, EC 2.2.1.1
   Alpha-D-Ribose 5-phosphate + D-Xylulose 5-phosphate <-> Glyceraldehyde 3-phosphate + Sedoheptulose 7-phosphate  (cytosol)
   Genes: WP_092222971.1

4. Transaldolase, EC 2.2.1.2
   Glyceraldehyde 3-phosphate + Sedoheptulose 7-phosphate <-> D-Erythrose 4-phosphate + D-Fructose 6-phosphate  (cytosol)
   Genes: WP_092224715.1

5. Sedoheptulose 1,7-bisphosphate D-glyceraldehyde-3-phosphate-lyase, EC 4.1.2.13
   Sedoheptulose 1,7-bisphosphate <-> Dihydroxyacetone phosphate + D-Erythrose 4-phosphate  (cytosol)

6. Transketolase, EC 2.2.1.1
   D-Erythrose 4-phosphate + D-Xylulose 5-phosphate <-> D-Fructose 6-phosphate + Glyceraldehyde 3-phosphate  (cytosol)
   Genes: WP_092222971.1

7. Phosphofructokinase (s7p), EC 2.7.1.11
   ATP + Sedoheptulose 7-phosphate -> ADP + H+ + Sedoheptulose 1,7-bisphosphate  (cytosol)
   Genes: WP_092221173.1

Genes: WP_092221173.1, WP_092219319.1, WP_092220616.1, WP_092224715.1, WP_092222971.1